Organism: Zea mays Il14H
Source: MaizeGDB_E2P2_Il14H E2P2 pathway table (computationally predicted pathway/genome database)

Reaction steps:
1. 2 glutathione + hydrogen peroxide => glutathione disulfide + 2 H2O (EC 1.11.1.9)
   enzyme: glutathione peroxidase, encoded by Zm00028ab075230, Zm00028ab192320, Zm00028ab333180, Zm00028ab404370, Zm00028ab441570
   follows step 3
2. 2 glutathione + a hydroperoxy-fatty-acyl-[lipid] => glutathione disulfide + a hydroxy-fatty-acyl-[lipid] + H2O (EC 1.11.1.12)
   enzyme: phospholipid-hydroperoxide glutathione peroxidase, encoded by Zm00028ab075230, Zm00028ab192320, Zm00028ab285690, Zm00028ab441570
   follows step 3
3. glutathione disulfide + NADPH + H+ => 2 glutathione + NADP+ (EC 1.8.1.7)
   enzyme: glutathione-disulfide reductase, encoded by Zm00028ab004870, Zm00028ab093350, Zm00028ab107740, Zm00028ab199660, Zm00028ab265980, Zm00028ab436810
   follows step 1

Genes (12): Zm00028ab075230, Zm00028ab192320, Zm00028ab333180, Zm00028ab404370, Zm00028ab441570, Zm00028ab285690, Zm00028ab004870, Zm00028ab093350, Zm00028ab107740, Zm00028ab199660, Zm00028ab265980, Zm00028ab436810

The pathway described above is: glutathione-peroxide redox reactions

Identifier: PWY-4081
Pathway class: Reductant Biosynthesis
Evidence in the reference record: computational

Summary (from the reference record of this pathway):
General background: Within their life cycle plants are constantly confronted with the production of reactive oxygen species (ROS) generated in several metabolic processes such as photosynthesis and respiration. Plants have developed a sophisticated defense system including non-enzymatic and highly efficient enzymatic mechanisms to be protected from oxidative damage [PMID 11867229]. Thiols such as the main thiol and reductant in plants glutathione are involved in the detoxification of ROS and related stress factors maintaining the redox balance of the cell (see γ-glutamyl cycle). About the pathway: This pathway shows the reduction of various molecules such as peroxides, or protein-disulfides that are formed from two molecules of glutathione (GSH) and are condensed into the oxidized form of glutathione disulfide (GSSG). The Arabidopsis genome contains a small group of 8 genes encoding for glutathione peroxidases (GLX1-8) which have been shown to be expressed in various cell compartments [PMID 14617062] [PMID 17096689]. Amongst those GLX6 has been demonstrated to catalyze the reduction of hydroperoxides of phospholipids, hence acting as a phospholipid hydroperoxide glutathione peroxidase (PHGPX) (EC 1.11.1.12) in both mitochondria and cytosol [PMID 9511228] [PMID 14617062]. The exact molecular function of most of the remaining glutathione peroxidases remain to be experimentally verified, but it has been suggested that those isoenzymes may function to detoxify hydrogen peroxide using thioredoxin instead of glutathione [PMID 17096689]. The back reaction from GSSG to GSH is catalyzed by glutathione reductase. The gene encoding this enzyme has been identified and characterized in Arabidopsis thaliana. Genomic southern analysis indicates that GR exists as a single copy gene in Arabidopsis thaliana.
